Organism: Lotus japonicus
Source: MapMan bin assignment (PLAZA 5.0)

Genes assigned to this bin (3):
- LjContig00312_ERROPOS870357g0024732
- Lj1g0005188
- Lj5g0000071

MapMan bin: Protein modification > glycosylation > O-linked glycosylation > hydroxyproline O-linked glycosylation > hydroxyproline-O-galactosyltransferase (HPGT)
Identifier: 18.1.2.1.2
Parent bin: Protein modification > glycosylation > O-linked glycosylation > hydroxyproline O-linked glycosylation
